Polypeptide chain elongation in Acidipropionibacterium jensenii

Class: Protein biosynthesis. Proteins placed by automatic annotation (unreviewed entries).

Other members. Genes: efp (NCTC13652_00287, A0A3S4YME2)
